[NiFe] hydrogenase maturation in Marinobacter lipolyticus SM19

Class: Protein modification. Proteins placed by automatic annotation (unreviewed entries).

Member. Genes: MARLIPOL_02890 (R8B4V2)
  C-terminal L-cysteinyl-[HypE protein] + carbamoyl phosphate + ATP + H2O = C-terminal S-carboxamide-L-cysteinyl-[HypE protein] + AMP + phosphate + diphosphate + H(+) [RHEA:55636]
